# Protein homeostasis > proteolysis > metallopeptidase activities > M48 families > zinc metalloprotease (PGM48)

Organism: Musa acuminata
Source: MapMan bin assignment (PLAZA 5.0)

Genes assigned to this bin (1):
- Ma06_g08050

Identifier: 19.4.5.5.1
Parent bin: Protein homeostasis > proteolysis > metallopeptidase activities > M48 families
